NAD metabolism, sirtuins and aging
Organism: Gallus gallus. WikiPathways WP3630.
This pathway was inferred from Homo sapiens pathway WP3630.gpml (WP3630_r138896) with a 92.0% conversion rate.
Classified as: classic metabolic pathway; Sirtuin mediated pathway; ataxia telangiectasia; xeroderma pigmentosum; aging pathway; Cockayne syndrome

A model for DNA damage, inflammation, NAD+, and aging.
Two key events, the activation of PARP by DNA damage and the decreased NAMPT expression associated with inflammation, lead to decreased SIRT1 and SIRT3 activity in the nucleus and mitochondria, respectively. Decreased SIRT1 activity is associated with further PARP activation and increased DNA damage. Decreased SIRT1 also leads to NF-kB activation and decreased FOXO3a activity, two factors that lead to increased inflammation. These contribute to the establishment of two parallel feed-forward self reinforcing loops that further accelerate the aging process. This process is initiated earlier and faster in patients with DNA damage repair defects (such as CS, XPA, and AT). Mitochondrial function is diminished as a result of decreased SIRT3 activity, leading to mitochondrial protein hyperacetylation, whereas decreased SIRT1 is associated with decreased TFAM (necessary for mitochondrial DNA replication and transcription) and decreased PGC-1a (necessary for mitochondrial biogenesis). Possible therapeutic interventions to restore NAD+ levels are illustrated for each of the key enzymes (red arrows). Based on fig 4 from Verdin.

Proteins on this pathway have targeted assays available via the CPTAC Assay Portal.

Interactions:
- P7C3 leads to NAMPTP1
- NAMPTP1 leads to NAD (dashed line)
- NAD leads to SIRT1
- NAD leads to SIRT3
- SIRT1 inhibits NFKB1
- SIRT1 leads to (FOXO1, FOXO3, TFAM, PPARG)
- SIRT1 leads to DNA damage (dashed line)
- SIRT1 inhibits PARP1 (PMID 16628003, 19470756)
- NFKB1 leads to Inflammation (dashed line)
- Inflammation inhibits NAMPTP1
- DNA damage leads to PARP1
- PARP1 leads to NAD
- SIRT3 inhibits (HIF1A, ROS1)
- SIRT3 leads to TFAM
- High-fat diet leads to Inflammation
- FOXO1 leads to NAMPTP1 (dashed line)
- Resveratrol leads to SIRT1
- FOXO3 leads to NAMPTP1 (dashed line)
- Nicotinamide riboside is converted to NAD
- Aging leads to DNA damage
- Cockayne syndrome leads to DNA damage
- Xeroderma pigmentosum -- DNA damage
- Ataxia telangiectasia -- DNA damage
- PARP inhibitors inhibits PARP1

Genes and proteins (11): PARP1, TFAM, NFKB1, NAMPTP1, FOXO1, HIF1A, SIRT1, ROS1, FOXO3, PPARG, SIRT3

Metabolites: Nicotinamide riboside (HMDB0000855), NAD (HMDB0000902), Resveratrol (CAS 501-36-0), PARP inhibitors (CHEBI:83766)

Diagram labels: Legend
Notes on components:
- PARP inhibitors: Identifier of Olaparib (known approved PARP inhibitor)
References:
- Kolthur-Seetharam U et al. (2006) Control of AIF-mediated cell death by the functional interplay of SIRT1 and PARP-1 in response to DNA damage. Cell Cycle. PMID 16628003
- Verdin E (2015) NAD⁺ in aging, metabolism, and neurodegeneration. Science. PMID 26785480
- Rajamohan SB et al. (2009) SIRT1 promotes cell survival under stress by deacetylation-dependent deactivation of poly(ADP-ribose) polymerase 1. Mol Cell Biol. PMID 19470756